Transport, Inner Membrane in Prosthecobacter debontii ATCC 700200
Subsystem of EMBL GEMs Prosthecobacter debontii ATCC 700200, a genome-scale metabolic model of Prosthecobacter debontii ATCC 700200. It holds 119 reactions and 40 genes.
The model file names no subsystems; reactions are grouped by the subsystem or pathway that their identifiers have in BiGG, VMH, KEGG or MetaCyc, so a group may be only a fragment of its pathway.

1. 1,2 diacylglycerol transport via flipping (periplasm to cytoplasm, n-C12:0)
   1,2-Diacyl-sn-glycerol (didodecanoyl, n-C12:0) [periplasm] → 1,2-Diacyl-sn-glycerol (didodecanoyl, n-C12:0) [cytosol]

2. 1,2 diacylglycerol transport via flipping (periplasm to cytoplasm, n-C14:0)
   1,2-Diacyl-sn-glycerol (ditetradecanoyl, n-C14:0) [periplasm] → 1,2-Diacyl-sn-glycerol (ditetradecanoyl, n-C14:0) [cytosol]

3. 1,2 diacylglycerol transport via flipping (periplasm to cytoplasm, n-C14:1)
   1,2-Diacyl-sn-glycerol (ditetradec-7-enoyl, n-C14:1) [periplasm] → 1,2-Diacyl-sn-glycerol (ditetradec-7-enoyl, n-C14:1) [cytosol]

4. 1,2 diacylglycerol transport via flipping (periplasm to cytoplasm, n-C16:0)
   1,2-Diacyl-sn-glycerol (dihexadecanoyl, n-C16:0) [periplasm] → 1,2-Diacyl-sn-glycerol (dihexadecanoyl, n-C16:0) [cytosol]

5. 1,2 diacylglycerol transport via flipping (periplasm to cytoplasm, n-C16:1)
   1,2-Diacyl-sn-glycerol (dihexadec-9-enoyl, n-C16:1) [periplasm] → 1,2-Diacyl-sn-glycerol (dihexadec-9-enoyl, n-C16:1) [cytosol]

6. 1,2 diacylglycerol transport via flipping (periplasm to cytoplasm, n-C18:0)
   1,2-Diacyl-sn-glycerol (dioctadecanoyl, n-C18:0) [periplasm] → 1,2-Diacyl-sn-glycerol (dioctadecanoyl, n-C18:0) [cytosol]

7. 1,2 diacylglycerol transport via flipping (periplasm to cytoplasm, n-C18:1)
   1,2-Diacyl-sn-glycerol (dioctadec-11-enoyl, n-C18:1) [periplasm] → 1,2-Diacyl-sn-glycerol (dioctadec-11-enoyl, n-C18:1) [cytosol]

8. 2-Acyl-sn-glycero-3-phosphoethanolamine (n-C12:0) transporter via facilitated diffusion (periplasm)
   2-Acyl-sn-glycero-3-phosphoethanolamine (n-C12:0) [periplasm] → 2-Acyl-sn-glycero-3-phosphoethanolamine (n-C12:0) [cytosol]

9. 2-Acyl-sn-glycero-3-phosphoethanolamine (n-C14:0) transporter via facilitated diffusion (periplasm)
   2-Acyl-sn-glycero-3-phosphoethanolamine (n-C14:0) [periplasm] → 2-Acyl-sn-glycero-3-phosphoethanolamine (n-C14:0) [cytosol]

10. 2-Acyl-sn-glycero-3-phosphoethanolamine (n-C14:1) transporter via facilitated diffusion (periplasm)
   2-Acyl-sn-glycero-3-phosphoethanolamine (n-C14:1) [periplasm] → 2-Acyl-sn-glycero-3-phosphoethanolamine (n-C14:1) [cytosol]

11. 2-Acyl-sn-glycero-3-phosphoethanolamine (n-C16:0) transporter via facilitated diffusion (periplasm)
   2-Acyl-sn-glycero-3-phosphoethanolamine (n-C16:0) [periplasm] → 2-Acyl-sn-glycero-3-phosphoethanolamine (n-C16:0) [cytosol]

12. 2-Acyl-sn-glycero-3-phosphoethanolamine (n-C16:1) transporter via facilitated diffusion (periplasm)
   2-Acyl-sn-glycero-3-phosphoethanolamine (n-C16:1) [periplasm] → 2-Acyl-sn-glycero-3-phosphoethanolamine (n-C16:1) [cytosol]

13. 2-Acyl-sn-glycero-3-phosphoethanolamine (n-C18:0) transporter via facilitated diffusion (periplasm)
   2-Acyl-sn-glycero-3-phosphoethanolamine (n-C18:0) [periplasm] → 2-Acyl-sn-glycero-3-phosphoethanolamine (n-C18:0) [cytosol]

14. 2-Acyl-sn-glycero-3-phosphoethanolamine (n-C18:1) transporter via facilitated diffusion (periplasm)
   2-Acyl-sn-glycero-3-phosphoethanolamine (n-C18:1) [periplasm] → 2-Acyl-sn-glycero-3-phosphoethanolamine (n-C18:1) [cytosol]

15. 2-Acyl-sn-glycero-3-phosphoglycerol (n-C12:0) transporter via facilitated diffusion (periplasm)
   2-Acyl-sn-glycero-3-phosphoglycerol (n-C12:0) [periplasm] → 2-Acyl-sn-glycero-3-phosphoglycerol (n-C12:0) [cytosol]

16. 2-Acyl-sn-glycero-3-phosphoglycerol (n-C14:0) transporter via facilitated diffusion (periplasm)
   2-Acyl-sn-glycero-3-phosphoglycerol (n-C14:0) [periplasm] → 2-Acyl-sn-glycero-3-phosphoglycerol (n-C14:0) [cytosol]

17. 2-Acyl-sn-glycero-3-phosphoglycerol (n-C14:1) transporter via facilitated diffusion (periplasm)
   2-Acyl-sn-glycero-3-phosphoglycerol (n-C14:1) [periplasm] → 2-Acyl-sn-glycero-3-phosphoglycerol (n-C14:1) [cytosol]

18. 2-Acyl-sn-glycero-3-phosphoglycerol (n-C16:0) transporter via facilitated diffusion (periplasm)
   2-Acyl-sn-glycero-3-phosphoglycerol (n-C16:0) [periplasm] → 2-Acyl-sn-glycero-3-phosphoglycerol (n-C16:0) [cytosol]

19. 2-Acyl-sn-glycero-3-phosphoglycerol (n-C16:1) transporter via facilitated diffusion (periplasm)
   2-Acyl-sn-glycero-3-phosphoglycerol (n-C16:1) [periplasm] → 2-Acyl-sn-glycero-3-phosphoglycerol (n-C16:1) [cytosol]

20. 2-Acyl-sn-glycero-3-phosphoglycerol (n-C18:0) transporter via facilitated diffusion (periplasm)
   2-Acyl-sn-glycero-3-phosphoglycerol (n-C18:0) [periplasm] → 2-Acyl-sn-glycero-3-phosphoglycerol (n-C18:0) [cytosol]

21. 2-Acyl-sn-glycero-3-phosphoglycerol (n-C18:1) transporter via facilitated diffusion (periplasm)
   2-Acyl-sn-glycero-3-phosphoglycerol (n-C18:1) [periplasm] → 2-Acyl-sn-glycero-3-phosphoglycerol (n-C18:1) [cytosol]

22. 2DHGLCNkt tpp
   H+ [periplasm] + 2-Dehydro-D-gluconate [periplasm] → H+ [cytosol] + 2-Dehydro-D-gluconate [cytosol]

23. 4 hydroxyphenylacetate transport in via proton symport periplasm
   H+ [periplasm] + 4-Hydroxyphenylacetate [periplasm] → H+ [cytosol] + 4-Hydroxyphenylacetate [cytosol]
   Genes: WP_078812856.1 or WP_078812857.1

24. Acetate reversible transport via proton symport (periplasm)
   Acetate [periplasm] + H+ [periplasm] ⇌ Acetate [cytosol] + H+ [cytosol]
   Genes: WP_078816011.1

25. Arsenite transporter via sodium antiport (periplasm)
   Arsenite [cytosol] + Sodium [periplasm] → Sodium [cytosol] + Arsenite [periplasm]
   Genes: WP_078812312.1

26. Aspartate transport via proton symport (2 H) (periplasm)
   L-Aspartate [periplasm] + 2 H+ [periplasm] → L-Aspartate [cytosol] + 2 H+ [cytosol]
   Genes: WP_078816011.1

27. Butanol transport via proton symport (periplasm)
   H+ [periplasm] + Butanol [periplasm] ⇌ H+ [cytosol] + Butanol [cytosol]

28. Butanesulfonate transport via ABC system (periplasm)
   ATP [cytosol] + H2O [cytosol] + Butanesulfonate [periplasm] → ADP [cytosol] + Butanesulfonate [cytosol] + H+ [cytosol] + Phosphate [cytosol]
   Genes: (WP_078813943.1 and WP_078813944.1 and WP_078814561.1) or (WP_078815862.1 and WP_078815863.1 and WP_078815864.1)

29. Benzoate transport in via proton symport (periplasm)
   H+ [periplasm] + Benzoate [periplasm] → H+ [cytosol] + Benzoate [cytosol]
   Genes: WP_078812031.1 or WP_078816011.1

30. Cadmium (Cd+2) transport out via proton antiport (periplasm)
   Cadmium [cytosol] + H+ [periplasm] + Potassium [periplasm] → H+ [cytosol] + Potassium [cytosol] + Cadmium [periplasm]
   Genes: WP_078812330.1 and WP_078814406.1 and WP_078814658.1 and WP_078815301.1

31. CO2 transporter via diffusion (periplasm)
   CO2 [periplasm] ⇌ CO2 [cytosol]
   Genes: none (spontaneous)

32. Cobalt transport out via proton antiporter (periplasm)
   Co2+ [cytosol] + H+ [periplasm] + Potassium [periplasm] → H+ [cytosol] + Potassium [cytosol] + Co2+ [periplasm]
   Genes: WP_078812330.1 and WP_078814406.1 and WP_078814658.1 and WP_078815301.1

33. Copper transport via ABC system (periplasm), EC 3.6.3.4
   ATP [cytosol] + H2O [cytosol] + Cu2+ [periplasm] → ADP [cytosol] + Cu2+ [cytosol] + H+ [cytosol] + Phosphate [cytosol]
   Genes: WP_078811926.1

34. L-cysteine export via facilitated transport
   L-Cysteine [cytosol] → L-Cysteine [periplasm]
   Genes: WP_078811739.1 or WP_078815370.1

35. D-alanine transport in via proton symport (periplasm)
   D-Alanine [periplasm] + H+ [periplasm] → D-Alanine [cytosol] + H+ [cytosol]

36. Ethanesulfonate transport via ABC system (periplasm)
   ATP [cytosol] + H2O [cytosol] + Ethanesulfonate [periplasm] → ADP [cytosol] + Ethanesulfonate [cytosol] + H+ [cytosol] + Phosphate [cytosol]
   Genes: (WP_078813943.1 and WP_078813944.1 and WP_078814561.1) or (WP_078815862.1 and WP_078815863.1 and WP_078815864.1)

37. Ethanol reversible transport via diffusion (periplasm)
   Ethanol [periplasm] ⇌ Ethanol [cytosol]
   Genes: none (spontaneous)

38. Iron(II) transport out via antiport (periplasm)
   Fe2+ [cytosol] + H+ [periplasm] + Potassium [periplasm] → H+ [cytosol] + Potassium [cytosol] + Fe2+ [periplasm]
   Genes: WP_078812330.1 and WP_078814406.1 and WP_078814658.1 and WP_078815301.1

39. D-fructuronate transport via proton symport, reversible (periplasm)
   D-Fructuronate [periplasm] + H+ [periplasm] ⇌ D-Fructuronate [cytosol] + H+ [cytosol]

40. Fumarate transport via proton symport (2 H) (periplasm)
   Fumarate [periplasm] + 2 H+ [periplasm] → Fumarate [cytosol] + 2 H+ [cytosol]
   Genes: WP_078816011.1

41. Sn-glycerol-3-phosphocholine transport via ABC system (periplasm)
   ATP [cytosol] + H2O [cytosol] + Sn-Glycero-3-phosphocholine [periplasm] → ADP [cytosol] + Sn-Glycero-3-phosphocholine [cytosol] + H+ [cytosol] + Phosphate [cytosol]

42. Sn-glycerol-3-phosphoserine transport via ABC system (periplasm)
   ATP [cytosol] + H2O [cytosol] + Glycerophosphoserine [periplasm] → ADP [cytosol] + Glycerophosphoserine [cytosol] + H+ [cytosol] + Phosphate [cytosol]

43. D-gluconate transport via proton symport, reversible (periplasm)
   D-Gluconate [periplasm] + H+ [periplasm] ⇌ D-Gluconate [cytosol] + H+ [cytosol]
   Genes: WP_078811440.1 or WP_078815471.1

44. Na+/glutamate symport (periplasm)
   L-Glutamate [periplasm] + Sodium [periplasm] → L-Glutamate [cytosol] + Sodium [cytosol]

45. Glycerol-3-phosphate : phosphate antiporter (periplasm)
   Phosphate [cytosol] + Glycerol 3-phosphate [periplasm] → Glycerol 3-phosphate [cytosol] + Phosphate [periplasm]

46. Glycerol transport via channel (periplasm)
   Glycerol [cytosol] ⇌ Glycerol [periplasm]
   Genes: WP_078816187.1 (can also be spontaneous)

47. Guanine transport in via proton symport (periplasm)
   Guanine [periplasm] + H+ [periplasm] → Guanine [cytosol] + H+ [cytosol]
   Genes: WP_078813664.1

48. H2O transport via diffusion (periplasm)
   H2O [periplasm] ⇌ H2O [cytosol]
   Genes: none (spontaneous)

49. 3-(3-hydroxyphenyl)propionate transport via proton symport, reversible (periplasm)
   3-(3-hydroxy-phenyl)propionate [periplasm] + H+ [periplasm] ⇌ 3-(3-hydroxy-phenyl)propionate [cytosol] + H+ [cytosol]
   Genes: WP_078813601.1

50. Hypoxanthine transport in via proton symport (periplasm)
   H+ [periplasm] + Hypoxanthine [periplasm] → H+ [cytosol] + Hypoxanthine [cytosol]
   Genes: WP_078813664.1

51. Na+/myo-inositol symporter (periplasm)
   Myo-Inositol [periplasm] + Sodium [periplasm] → Myo-Inositol [cytosol] + Sodium [cytosol]

52. Isethionate transport via ABC system (periplasm)
   ATP [cytosol] + H2O [cytosol] + Isethionic acid [periplasm] → ADP [cytosol] + H+ [cytosol] + Isethionic acid [cytosol] + Phosphate [cytosol]
   Genes: (WP_078813943.1 and WP_078813944.1 and WP_078814561.1) or (WP_078815862.1 and WP_078815863.1 and WP_078815864.1)

53. KDO(2)-lipid IV A transport via ABC system (periplasm)
   ATP [cytosol] + H2O [cytosol] + KDO(2)-lipid IV(A) [cytosol] → ADP [cytosol] + H+ [cytosol] + Phosphate [cytosol] + KDO(2)-lipid IV(A) [periplasm]
   Genes: WP_078814867.1

54. L-cysteate transport via ABC system (periplasm)
   ATP [cytosol] + H2O [cytosol] + L-Cysteate [periplasm] → ADP [cytosol] + H+ [cytosol] + Phosphate [cytosol] + L-Cysteate [cytosol]
   Genes: (WP_078813943.1 and WP_078813944.1 and WP_078814561.1) or (WP_078815862.1 and WP_078815863.1 and WP_078815864.1)

55. D-Malate transport via proton symport (2 H) (periplasm)
   2 H+ [periplasm] + D-Malate [periplasm] → 2 H+ [cytosol] + D-Malate [cytosol]
   Genes: WP_078816011.1

56. Malate transport via proton symport (2 H) (periplasm)
   2 H+ [periplasm] + L-Malate [periplasm] → 2 H+ [cytosol] + L-Malate [cytosol]
   Genes: WP_078816011.1

57. Melibiose transport in via antiport (periplasm)
   Melibiose [cytosol] + H+ [periplasm] → H+ [cytosol] + Melibiose [periplasm]
   Genes: WP_078812344.1

58. Methanol reversible transport via diffusion (periplasm)
   Methanol [periplasm] ⇌ Methanol [cytosol]
   Genes: none (spontaneous)

59. Methanesulfonate transport via ABC system (periplasm)
   ATP [cytosol] + H2O [cytosol] + Methanesulfonate [periplasm] → ADP [cytosol] + H+ [cytosol] + Methanesulfonate [cytosol] + Phosphate [cytosol]
   Genes: (WP_078813943.1 and WP_078813944.1 and WP_078814561.1) or (WP_078815862.1 and WP_078815863.1 and WP_078815864.1)

60. Nickel transport out via antiport (periplasm)
   Nickel [cytosol] + H+ [periplasm] + Potassium [periplasm] → H+ [cytosol] + Potassium [cytosol] + Nickel [periplasm]
   Genes: WP_078812330.1 and WP_078814406.1 and WP_078814658.1 and WP_078815301.1

61. Nitrate transport in via proton symport (periplasm)
   H+ [periplasm] + Nitrate [periplasm] → H+ [cytosol] + Nitrate [cytosol]

62. Oxaloacetate transport via proton symport 2 H  periplasm
   2 H+ [periplasm] + Oxaloacetate [periplasm] → 2 H+ [cytosol] + Oxaloacetate [cytosol]
   Genes: WP_078816011.1

63. Orotate transport via proton symport (2 H) (periplasm)
   2 H+ [periplasm] + Orotate [periplasm] → 2 H+ [cytosol] + Orotate [cytosol]
   Genes: WP_078816011.1

64. Oxalate:Formate antiporter (periplasm)
   Formate [cytosol] + Oxalate [periplasm] ⇌ Oxalate [cytosol] + Formate [periplasm]

65. Phosphatidate transport via ABC system (n-C12:0, periplasm)
   ATP [cytosol] + H2O [cytosol] + 1,2-didodecanoyl-sn-glycerol 3-phosphate [cytosol] → ADP [cytosol] + H+ [cytosol] + Phosphate [cytosol] + 1,2-didodecanoyl-sn-glycerol 3-phosphate [periplasm]
   Genes: WP_078814867.1

66. Phosphatidate transport via ABC system (n-C14:0, periplasm)
   ATP [cytosol] + H2O [cytosol] + 1,2-ditetradecanoyl-sn-glycerol 3-phosphate [cytosol] → ADP [cytosol] + H+ [cytosol] + Phosphate [cytosol] + 1,2-ditetradecanoyl-sn-glycerol 3-phosphate [periplasm]
   Genes: WP_078814867.1

67. Phosphatidate transport via ABC system (n-C14:1, periplasm)
   ATP [cytosol] + H2O [cytosol] + 1,2-ditetradec-7-enoyl-sn-glycerol 3-phosphate [cytosol] → ADP [cytosol] + H+ [cytosol] + Phosphate [cytosol] + 1,2-ditetradec-7-enoyl-sn-glycerol 3-phosphate [periplasm]
   Genes: WP_078814867.1

68. Phosphatidate transport via ABC system (n-C16:0, periplasm)
   ATP [cytosol] + H2O [cytosol] + 1,2-dihexadecanoyl-sn-glycerol 3-phosphate [cytosol] → ADP [cytosol] + H+ [cytosol] + Phosphate [cytosol] + 1,2-dihexadecanoyl-sn-glycerol 3-phosphate [periplasm]
   Genes: WP_078814867.1

69. Phosphatidate transport via ABC system (n-C16:1, periplasm)
   ATP [cytosol] + H2O [cytosol] + 1,2-dihexadec-9-enoyl-sn-glycerol 3-phosphate [cytosol] → ADP [cytosol] + H+ [cytosol] + Phosphate [cytosol] + 1,2-dihexadec-9-enoyl-sn-glycerol 3-phosphate [periplasm]
   Genes: WP_078814867.1

70. Phosphatidate transport via ABC system (n-C18:0, periplasm)
   ATP [cytosol] + H2O [cytosol] + 1,2-dioctadecanoyl-sn-glycerol 3-phosphate [cytosol] → ADP [cytosol] + H+ [cytosol] + Phosphate [cytosol] + 1,2-dioctadecanoyl-sn-glycerol 3-phosphate [periplasm]
   Genes: WP_078814867.1

71. Phosphatidate transport via ABC system (n-C18:1, periplasm)
   ATP [cytosol] + H2O [cytosol] + 1,2-dioctadec-11-enoyl-sn-glycerol 3-phosphate [cytosol] → ADP [cytosol] + H+ [cytosol] + Phosphate [cytosol] + 1,2-dioctadec-11-enoyl-sn-glycerol 3-phosphate [periplasm]
   Genes: WP_078814867.1

72. Phenylacetic acid transport via sodium symport MSF
   Sodium [periplasm] + Phenylacetic acid [periplasm] ⇌ Sodium [cytosol] + Phenylacetic acid [cytosol]

73. Phosphatidylethanolamine transport via ABC system (n-C12:0, periplasm)
   ATP [cytosol] + H2O [cytosol] + Phosphatidylethanolamine (didodecanoyl, n-C12:0) [cytosol] → ADP [cytosol] + H+ [cytosol] + Phosphate [cytosol] + Phosphatidylethanolamine (didodecanoyl, n-C12:0) [periplasm]
   Genes: WP_078814867.1 or WP_078816063.1

74. Phosphatidylethanolamine transport via ABC system (n-C14:0, periplasm)
   ATP [cytosol] + H2O [cytosol] + Phosphatidylethanolamine (ditetradecanoyl, n-C14:0) [cytosol] → ADP [cytosol] + H+ [cytosol] + Phosphate [cytosol] + Phosphatidylethanolamine (ditetradecanoyl, n-C14:0) [periplasm]
   Genes: WP_078814867.1

75. Phosphatidylethanolamine transport via ABC system (n-C14:1, periplasm)
   ATP [cytosol] + H2O [cytosol] + Phosphatidylethanolamine (ditetradec-7-enoyl, n-C14:1) [cytosol] → ADP [cytosol] + H+ [cytosol] + Phosphate [cytosol] + Phosphatidylethanolamine (ditetradec-7-enoyl, n-C14:1) [periplasm]
   Genes: WP_078814867.1

76. Phosphatidylethanolamine transport via ABC system (n-C16:0, periplasm)
   ATP [cytosol] + H2O [cytosol] + Phosphatidylethanolamine (dihexadecanoyl, n-C16:0) [cytosol] → ADP [cytosol] + H+ [cytosol] + Phosphate [cytosol] + Phosphatidylethanolamine (dihexadecanoyl, n-C16:0) [periplasm]
   Genes: WP_078814867.1 or WP_078816063.1

77. Phosphatidylethanolamine transport via ABC system (n-C16:1, periplasm)
   ATP [cytosol] + H2O [cytosol] + Phosphatidylethanolamine (dihexadec-9enoyl, n-C16:1) [cytosol] → ADP [cytosol] + H+ [cytosol] + Phosphate [cytosol] + Phosphatidylethanolamine (dihexadec-9enoyl, n-C16:1) [periplasm]
   Genes: WP_078814867.1 or WP_078816063.1

78. Phosphatidylethanolamine transport via ABC system (n-C18:0, periplasm)
   ATP [cytosol] + H2O [cytosol] + Phosphatidylethanolamine (dioctadecanoyl, n-C18:0) [cytosol] → ADP [cytosol] + H+ [cytosol] + Phosphate [cytosol] + Phosphatidylethanolamine (dioctadecanoyl, n-C18:0) [periplasm]
   Genes: WP_078814867.1 or WP_078816063.1

79. Phosphatidylethanolamine transport via ABC system (n-C18:1, periplasm)
   ATP [cytosol] + H2O [cytosol] + Phosphatidylethanolamine (dioctadec-11-enoyl, n-C18:1) [cytosol] → ADP [cytosol] + H+ [cytosol] + Phosphate [cytosol] + Phosphatidylethanolamine (dioctadec-11-enoyl, n-C18:1) [periplasm]
   Genes: WP_078814867.1 or WP_078816063.1

80. Phosphatidylglycerol transport via ABC system (n-C12:0, periplasm)
   ATP [cytosol] + H2O [cytosol] + Phosphatidylglycerol (didodecanoyl, n-C12:0) [cytosol] → ADP [cytosol] + H+ [cytosol] + Phosphate [cytosol] + Phosphatidylglycerol (didodecanoyl, n-C12:0) [periplasm]
   Genes: WP_078814867.1

81. Phosphatidylglycerol transport via ABC system (n-C14:0, periplasm)
   ATP [cytosol] + H2O [cytosol] + Phosphatidylglycerol (ditetradecanoyl, n-C14:0) [cytosol] → ADP [cytosol] + H+ [cytosol] + Phosphate [cytosol] + Phosphatidylglycerol (ditetradecanoyl, n-C14:0) [periplasm]
   Genes: WP_078814867.1

82. Phosphatidylglycerol transport via ABC system (n-C14:1, periplasm)
   ATP [cytosol] + H2O [cytosol] + Phosphatidylglycerol (ditetradec-7-enoyl, n-C14:1) [cytosol] → ADP [cytosol] + H+ [cytosol] + Phosphate [cytosol] + Phosphatidylglycerol (ditetradec-7-enoyl, n-C14:1) [periplasm]
   Genes: WP_078814867.1

83. Phosphatidylglycerol transport via ABC system (n-C16:0, periplasm)
   ATP [cytosol] + H2O [cytosol] + Phosphatidylglycerol (dihexadecanoyl, n-C16:0) [cytosol] → ADP [cytosol] + H+ [cytosol] + Phosphate [cytosol] + Phosphatidylglycerol (dihexadecanoyl, n-C16:0) [periplasm]
   Genes: WP_078814867.1

84. Phosphatidylglycerol transport via ABC system (n-C16:1, periplasm)
   ATP [cytosol] + H2O [cytosol] + Phosphatidylglycerol (dihexadec-9-enoyl, n-C16:1) [cytosol] → ADP [cytosol] + H+ [cytosol] + Phosphate [cytosol] + Phosphatidylglycerol (dihexadec-9-enoyl, n-C16:1) [periplasm]
   Genes: WP_078814867.1

85. Phosphatidylglycerol transport via ABC system (n-C18:0, periplasm)
   ATP [cytosol] + H2O [cytosol] + Phosphatidylglycerol (dioctadecanoyl, n-C18:0) [cytosol] → ADP [cytosol] + H+ [cytosol] + Phosphate [cytosol] + Phosphatidylglycerol (dioctadecanoyl, n-C18:0) [periplasm]
   Genes: WP_078814867.1

86. Phosphatidylglycerol transport via ABC system (n-C18:1, periplasm)
   ATP [cytosol] + H2O [cytosol] + Phosphatidylglycerol (dioctadec-11-enoyl, n-C18:1) [cytosol] → ADP [cytosol] + H+ [cytosol] + Phosphate [cytosol] + Phosphatidylglycerol (dioctadec-11-enoyl, n-C18:1) [periplasm]
   Genes: WP_078814867.1

87. Phosphatidylglycerophosphate transport via ABC system (n-C12:0, periplasm)
   ATP [cytosol] + H2O [cytosol] + Phosphatidylglycerophosphate (didodecanoyl, n-C12:0) [cytosol] → ADP [cytosol] + H+ [cytosol] + Phosphate [cytosol] + Phosphatidylglycerophosphate (didodecanoyl, n-C12:0) [periplasm]
   Genes: WP_078814867.1 or WP_078816063.1

88. Phosphatidylglycerophosphate transport via ABC system (n-C14:0, periplasm)
   ATP [cytosol] + H2O [cytosol] + Phosphatidylglycerophosphate (ditetradecanoyl, n-C14:0) [cytosol] → ADP [cytosol] + H+ [cytosol] + Phosphate [cytosol] + Phosphatidylglycerophosphate (ditetradecanoyl, n-C14:0) [periplasm]
   Genes: WP_078814867.1

89. Phosphatidylglycerophosphate transport via ABC system (n-C14:1, periplasm)
   ATP [cytosol] + H2O [cytosol] + Phosphatidylglycerophosphate (ditetradec-7-enoyl, n-C14:1) [cytosol] → ADP [cytosol] + H+ [cytosol] + Phosphate [cytosol] + Phosphatidylglycerophosphate (ditetradec-7-enoyl, n-C14:1) [periplasm]
   Genes: WP_078814867.1

90. Phosphatidylglycerophosphate transport via ABC system (n-C16:0, periplasm)
   ATP [cytosol] + H2O [cytosol] + Phosphatidylglycerophosphate (dihexadecanoyl, n-C16:0) [cytosol] → ADP [cytosol] + H+ [cytosol] + Phosphate [cytosol] + Phosphatidylglycerophosphate (dihexadecanoyl, n-C16:0) [periplasm]
   Genes: WP_078814867.1 or WP_078816063.1

91. Phosphatidylglycerophosphate transport via ABC system (n-C16:1, periplasm)
   ATP [cytosol] + H2O [cytosol] + Phosphatidylglycerophosphate (dihexadec-9-enoyl, n-C16:1) [cytosol] → ADP [cytosol] + H+ [cytosol] + Phosphate [cytosol] + Phosphatidylglycerophosphate (dihexadec-9-enoyl, n-C16:1) [periplasm]
   Genes: WP_078814867.1 or WP_078816063.1

92. Phosphatidylglycerophosphate transport via ABC system (n-C18:0, periplasm)
   ATP [cytosol] + H2O [cytosol] + Phosphatidylglycerophosphate (dioctadecanoyl, n-C18:0) [cytosol] → ADP [cytosol] + H+ [cytosol] + Phosphate [cytosol] + Phosphatidylglycerophosphate (dioctadecanoyl, n-C18:0) [periplasm]
   Genes: WP_078814867.1 or WP_078816063.1

93. Phosphatidylglycerophosphate transport via ABC system (n-C18:1, periplasm)
   ATP [cytosol] + H2O [cytosol] + Phosphatidylglycerophosphate (dioctadec-11-enoyl, n-C18:1) [cytosol] → ADP [cytosol] + H+ [cytosol] + Phosphate [cytosol] + Phosphatidylglycerophosphate (dioctadec-11-enoyl, n-C18:1) [periplasm]
   Genes: WP_078814867.1 or WP_078816063.1

94. Protoheme transport via ABC system (periplasm), EC 3.6.3.41
   ATP [cytosol] + H2O [cytosol] + Protoheme [cytosol] → ADP [cytosol] + H+ [cytosol] + Phosphate [cytosol] + Protoheme [periplasm]
   Genes: WP_078812234.1 and WP_078812235.1 and WP_078812236.1

95. Inorganic diphosphatase (one proton translocation) (periplasm), EC 3.6.1.1
   H2O [cytosol] + Diphosphate [cytosol] → 2 Phosphate [cytosol] + H+ [periplasm]
   Genes: WP_078813036.1

96. Propanal transport via channel (periplasm)
   Propanal [cytosol] ⇌ Propanal [periplasm]

97. Na+/Propionate symporter (periplasm)
   Sodium [periplasm] + Propionate (n-C3:0) [periplasm] → Sodium [cytosol] + Propionate (n-C3:0) [cytosol]
   Genes: WP_078811809.1

98. L-proline reversible transport via proton symport (periplasm)
   H+ [periplasm] + L-Proline [periplasm] ⇌ H+ [cytosol] + L-Proline [cytosol]

99. Na+/Proline-L symporter (periplasm)
   Sodium [periplasm] + L-Proline [periplasm] → Sodium [cytosol] + L-Proline [cytosol]
   Genes: WP_078811809.1

100. Putrescine transport via ABC system (periplasm), EC 3.6.3.31
   ATP [cytosol] + H2O [cytosol] + Putrescine [periplasm] → ADP [cytosol] + H+ [cytosol] + Phosphate [cytosol] + Putrescine [cytosol]
   Genes: WP_078813300.1

101. Salmochelin S4 transport via ABC system periplasm
   ATP [cytosol] + H2O [cytosol] + Salmochelin-S4 [cytosol] → ADP [cytosol] + H+ [cytosol] + Phosphate [cytosol] + Salmochelin-S4 [periplasm]
   Genes: WP_078811352.1

102. Succinate transport via proton symport (2 H) (periplasm)
   2 H+ [periplasm] + Succinate [periplasm] → 2 H+ [cytosol] + Succinate [cytosol]
   Genes: WP_078816011.1

103. Sulfoacetate transport via ABC system (periplasm)
   ATP [cytosol] + H2O [cytosol] + Sulfoacetate [periplasm] → ADP [cytosol] + H+ [cytosol] + Phosphate [cytosol] + Sulfoacetate [cytosol]
   Genes: (WP_078813943.1 and WP_078813944.1 and WP_078814561.1) or (WP_078815862.1 and WP_078815863.1 and WP_078815864.1)

104. D Tartrate facilitated transport periplasm
   D-tartrate [periplasm] ⇌ D-tartrate [cytosol]

105. Taurine transport via ABC system (periplasm), EC 3.6.3.36
   ATP [cytosol] + H2O [cytosol] + Taurine [periplasm] → ADP [cytosol] + H+ [cytosol] + Phosphate [cytosol] + Taurine [cytosol]
   Genes: (WP_078813943.1 and WP_078813944.1 and WP_078814561.1) or (WP_078815862.1 and WP_078815863.1 and WP_078815864.1)

106. Urea transport via facilitate diffusion (periplasm)
   Urea [periplasm] ⇌ Urea [cytosol]
   Genes: WP_078816187.1

107. D-xylose transport via ABC system (periplasm)
   ATP [cytosol] + H2O [cytosol] + D-Xylose [periplasm] → ADP [cytosol] + H+ [cytosol] + Phosphate [cytosol] + D-Xylose [cytosol]
   Genes: WP_078812877.1 and WP_078814308.1 and WP_078815803.1

108. L-xylulose transport in via proton symport (periplasm)
   H+ [periplasm] + L-Xylulose [periplasm] → H+ [cytosol] + L-Xylulose [cytosol]

109. Zinc transport out via antiport (periplasm)
   Zinc [cytosol] + H+ [periplasm] + Potassium [periplasm] → H+ [cytosol] + Potassium [cytosol] + Zinc [periplasm]
   Genes: WP_078812330.1 and WP_078814406.1 and WP_078814658.1 and WP_078815301.1

110. L-arabinose transport via proton symport (periplasm)
   L-Arabinose [periplasm] + H+ [periplasm] ⇌ L-Arabinose [cytosol] + H+ [cytosol]
   Genes: WP_078813601.1

111. L-arabinose transport via proton antiport (periplasm)
   L-Arabinose [cytosol] + H+ [periplasm] → H+ [cytosol] + L-Arabinose [periplasm]
   Genes: WP_078812344.1

112. Arsenate reversible transport via symport (periplasm)
   H+ [periplasm] + Arsenate [periplasm] ⇌ Arsenate [cytosol] + H+ [cytosol]
   Genes: WP_078814961.1

113. Arsenate transporter via sodium antiport (periplasm)
   Arsenate [cytosol] + Sodium [periplasm] → Sodium [cytosol] + Arsenate [periplasm]
   Genes: WP_078812312.1

114. D-arabinose transport via proton symport (periplasm)
   H+ [periplasm] + D Arabinose [periplasm] → H+ [cytosol] + D Arabinose [cytosol]
   Genes: WP_078813601.1

115. D-arabinose transport via proton antiport (periplasm)
   H+ [periplasm] + D Arabinose [cytosol] → H+ [cytosol] + D Arabinose [periplasm]
   Genes: WP_078811313.1 or WP_078812344.1

116. Indole transport via proton symport, irreversible (periplasm)
   H+ [cytosol] + Indole [cytosol] → H+ [periplasm] + Indole [periplasm]
   Genes: WP_078811546.1 or (WP_078811545.1 and WP_078811546.1)

117. Indole transport via proton symport, reversible (periplasm)
   H+ [periplasm] + Indole [periplasm] ⇌ H+ [cytosol] + Indole [cytosol]

118. Lactose transport via proton aniport (periplasm)
   Lactose [cytosol] + H+ [periplasm] → H+ [cytosol] + Lactose [periplasm]
   Genes: WP_078812344.1

119. Lactose transport via proton symport (periplasm)
   H+ [periplasm] + Lactose [periplasm] ⇌ H+ [cytosol] + Lactose [cytosol]